Glycine biosynthesis in Hallella bergensis DSM 17361

Class: Amino-acid biosynthesis. Proteins placed by automatic annotation (unreviewed entries).

Sub-pathway: glycine from L-serine
Step 1 of 1: glycine hydroxymethyltransferase (EC 2.1.2.1). Genes: glyA (HMPREF0645_2063, D1PYM8)
  (6R)-5,10-methylene-5,6,7,8-tetrahydrofolate + glycine + H2O = (6S)-5,6,7,8-tetrahydrofolate + L-serine [RHEA:15481]
